LOC_Os04g50770 targets
Oryza sativa Japonica Group, PlantRegMap

Family: MYB
Method: promoter motif matches that lie in conserved elements or pass the FunTFBS conservation filter

Targets with a functional binding site (FunTFBS) (68):
LOC_Os01g03530, LOC_Os01g05660, LOC_Os01g22010, LOC_Os01g39190, LOC_Os01g40200, LOC_Os01g60450, LOC_Os01g65410, LOC_Os01g67370, LOC_Os01g72690, LOC_Os02g06960, LOC_Os02g08100, LOC_Os02g34560, LOC_Os02g38840, LOC_Os02g41590, LOC_Os02g41670, LOC_Os02g42520, LOC_Os02g45390, LOC_Os02g48800, LOC_Os02g57170, LOC_Os02g57180, LOC_Os03g02030, LOC_Os03g18850, LOC_Os03g22360, LOC_Os03g22730, LOC_Os03g30350,
LOC_Os03g30790, LOC_Os04g08010, LOC_Os04g33390, LOC_Os04g38330, LOC_Os04g38400, LOC_Os04g47420, LOC_Os04g48290, LOC_Os04g50770, LOC_Os04g52320, LOC_Os04g55670, LOC_Os05g01510, LOC_Os05g11520, LOC_Os05g25620, LOC_Os05g40550, LOC_Os05g41440, LOC_Os05g50100, LOC_Os06g05800, LOC_Os06g08640, LOC_Os06g09510, LOC_Os06g11310, LOC_Os06g39880, LOC_Os06g40940, LOC_Os07g06600, LOC_Os07g20530, LOC_Os07g40870,
LOC_Os08g02050, LOC_Os08g04180, LOC_Os08g06100, LOC_Os08g14440, LOC_Os08g15050, LOC_Os08g40060, LOC_Os08g42360, LOC_Os09g03630, LOC_Os09g29820, LOC_Os09g36800, LOC_Os09g37080, LOC_Os10g09690, LOC_Os11g07670, LOC_Os11g09170, LOC_Os11g39170, LOC_Os12g03540, LOC_Os12g07650, LOC_Os12g36640

Targets with a motif in a conserved element (297):
LOC_Os09g38040, LOC_Os12g41020, LOC_Os04g50950, LOC_Os04g32270, LOC_Os07g14850, LOC_Os01g22640, LOC_Os09g02650, LOC_Os02g05744, LOC_Os07g04040, LOC_Os01g58880, LOC_Os11g47120, LOC_Os12g08200, LOC_Os05g19590, LOC_Os01g60650, LOC_Os02g19430, LOC_Os10g36670, LOC_Os06g11135, LOC_Os03g04420, LOC_Os03g38050, LOC_Os07g07960, LOC_Os02g19140, LOC_Os07g28880, LOC_Os03g22330, LOC_Os09g37620, LOC_Os08g39980,
LOC_Os05g06840, LOC_Os02g47580, LOC_Os06g20790, LOC_Os02g41630, LOC_Os10g13820, LOC_Os04g42250, LOC_Os08g28420, LOC_Os06g15995, LOC_Os09g29760, LOC_Os01g67600, LOC_Os04g46160, LOC_Os06g11860, LOC_Os12g13460, LOC_Os07g31500, LOC_Os09g23520, LOC_Os01g02880, LOC_Os04g47310, LOC_Os10g36848, LOC_Os04g33500, LOC_Os04g51630, LOC_Os01g06490, LOC_Os02g50374, LOC_Os03g52840, LOC_Os06g04590, LOC_Os01g69980,
LOC_Os02g48620, LOC_Os02g46320, LOC_Os06g29380, LOC_Os02g41650, LOC_Os03g37970, LOC_Os04g59260, LOC_Os03g09830, LOC_Os04g19320, LOC_Os10g29620, LOC_Os05g11860, LOC_Os03g18970, LOC_Os12g04000, LOC_Os02g21430, LOC_Os05g32500, LOC_Os02g07730, LOC_Os07g19050, LOC_Os03g20780, LOC_Os08g20486, LOC_Os11g19310, LOC_Os11g40100, LOC_Os10g38860, LOC_Os05g48990, LOC_Os10g07420, LOC_Os01g67740, LOC_Os08g34790,
LOC_Os02g21750, LOC_Os03g45930, LOC_Os05g36960, LOC_Os02g54500, LOC_Os04g55220, LOC_Os03g48180, LOC_Os02g35540, LOC_Os04g43400, LOC_Os03g52300, LOC_Os12g29740, LOC_Os11g38270, LOC_Os05g36050, LOC_Os05g01160, LOC_Os04g42860, LOC_Os10g20460, LOC_Os01g38880, LOC_Os05g48900, LOC_Os09g29370, LOC_Os12g23190, LOC_Os07g19530, LOC_Os05g48270, LOC_Os02g48720, LOC_Os08g25900, LOC_Os05g50510, LOC_Os06g50140,
LOC_Os06g14460, LOC_Os04g14860, LOC_Os05g47640, LOC_Os12g33580, LOC_Os07g27030, LOC_Os01g66120, LOC_Os07g06620, LOC_Os11g35400, LOC_Os12g07110, LOC_Os08g03400, LOC_Os03g03770, LOC_Os01g56630, LOC_Os03g27830, LOC_Os01g57730, LOC_Os02g49710, LOC_Os03g01660, LOC_Os07g08510, LOC_Os01g59180, LOC_Os02g11950, LOC_Os03g08260, LOC_Os03g47730, LOC_Os12g37360, LOC_Os05g09360, LOC_Os01g49510, LOC_Os06g41910,
LOC_Os01g59740, LOC_Os10g05810, LOC_Os01g53640, LOC_Os10g28580, LOC_Os03g11890, LOC_Os04g58570, LOC_Os06g44050, LOC_Os03g20790, LOC_Os12g39200, LOC_Os05g37225, LOC_Os03g40100, LOC_Os03g15270, LOC_Os08g40090, LOC_Os04g56170, LOC_Os02g45130, LOC_Os11g09180, ChrSy.fgenesh.gene.69, LOC_Os05g38290, LOC_Os08g34550, LOC_Os02g16600, LOC_Os02g03170, LOC_Os08g33740, LOC_Os02g54624, LOC_Os07g19470, LOC_Os06g37660,
LOC_Os08g34720, LOC_Os09g29460, LOC_Os08g42800, LOC_Os02g32570, LOC_Os03g51150, LOC_Os03g64320, LOC_Os08g42720, LOC_Os04g43760, LOC_Os11g37270, LOC_Os08g36550, LOC_Os03g58840, LOC_Os07g32280, LOC_Os11g12580, LOC_Os05g07764, LOC_Os01g46060, LOC_Os07g41600, LOC_Os03g20310, LOC_Os06g16350, LOC_Os12g06160, LOC_Os07g41320, LOC_Os01g63230, LOC_Os11g01210, LOC_Os05g06900, LOC_Os04g45650, LOC_Os07g41810,
LOC_Os07g08030, LOC_Os06g04070, LOC_Os06g22150, LOC_Os05g48600, LOC_Os03g03600, LOC_Os01g61530, LOC_Os12g40010, LOC_Os12g10280, LOC_Os03g56782, LOC_Os07g42960, LOC_Os10g27280, LOC_Os02g50620, LOC_Os08g02840, LOC_Os11g46150, LOC_Os03g61090, LOC_Os03g63060, ChrSy.fgenesh.gene.27, LOC_Os02g03180, LOC_Os02g20640, LOC_Os01g54620, LOC_Os08g38960, LOC_Os07g40700, LOC_Os11g23030, LOC_Os12g12860, LOC_Os01g42950,
LOC_Os07g04750, LOC_Os08g21849, LOC_Os10g27270, LOC_Os01g40480, LOC_Os02g43640, LOC_Os06g33510, LOC_Os01g66280, LOC_Os03g59380, LOC_Os11g13870, LOC_Os12g05430, LOC_Os12g34094, LOC_Os09g20880, LOC_Os03g43564, LOC_Os02g38440, LOC_Os03g17350, LOC_Os12g24580, LOC_Os11g26850, LOC_Os05g47850, LOC_Os09g33500, LOC_Os10g32980, LOC_Os07g47530, LOC_Os03g60090, LOC_Os06g23980, LOC_Os03g57460, LOC_Os03g51970,
LOC_Os07g42395, LOC_Os07g45060, LOC_Os02g02820, LOC_Os12g02440, LOC_Os06g24570, LOC_Os07g41200, LOC_Os08g17410, LOC_Os02g02840, LOC_Os05g38990, LOC_Os02g47920, LOC_Os07g36690, LOC_Os09g29070, LOC_Os08g24200, LOC_Os01g45730, LOC_Os01g05580, LOC_Os12g18630, LOC_Os12g41500, LOC_Os07g47480, LOC_Os02g56210, LOC_Os04g56680, LOC_Os02g55870, LOC_Os08g17570, LOC_Os01g37460, LOC_Os07g48820, LOC_Os12g03840,
LOC_Os05g41660, LOC_Os06g11490, LOC_Os05g50750, LOC_Os03g43990, LOC_Os07g06740, LOC_Os01g58870, LOC_Os02g36340, LOC_Os01g38030, LOC_Os10g32820, LOC_Os03g27230, LOC_Os01g46580, LOC_Os07g37990, LOC_Os01g05430, LOC_Os08g13360, LOC_Os01g05100, LOC_Os01g47820, LOC_Os11g44890, LOC_Os02g20170, LOC_Os05g28720, LOC_Os06g44620, LOC_Os12g14070, LOC_Os09g09980, LOC_Os10g17220, LOC_Os08g34680, LOC_Os08g24790,
LOC_Os08g14090, LOC_Os06g08550, LOC_Os09g36730, LOC_Os10g27330, LOC_Os09g37250, LOC_Os10g32540, LOC_Os03g28300, LOC_Os03g26070, LOC_Os01g61510, LOC_Os07g38630, LOC_Os01g40450, LOC_Os12g19280, LOC_Os12g42884, LOC_Os11g32110, LOC_Os05g34700, LOC_Os10g04550, LOC_Os04g44030, LOC_Os02g35180, LOC_Os07g22850, LOC_Os07g01440, LOC_Os01g09080, LOC_Os08g28410
